EMBL GEMs Xanthomonas sacchari R1: Glycine and Serine Metabolism
Organism: Xanthomonas sacchari R1
9 reactions and 9 genes.
The model file names no subsystems; reactions are grouped by the subsystem or pathway that their identifiers have in BiGG, VMH, KEGG or MetaCyc, so a group may be only a fragment of its pathway.

- Nicotinamide adenine dinucleotide phosphate + D-Serine <-> 2-Aminomalonate semialdehyde + H+ + Nicotinamide adenine dinucleotide phosphate - reduced in the cytosol. D-serine dehydrogenase, encoded by WP_017917008.1.
- Nicotinamide adenine dinucleotide phosphate + L-Serine <-> 2-Aminomalonate semialdehyde + H+ + Nicotinamide adenine dinucleotide phosphate - reduced in the cytosol. L-serine dehydrogenase (EC 1.1.1.276), encoded by WP_017917008.1.
- ATP + (R)-Glycerate -> D-Glycerate 2-phosphate + ADP + H+ in the cytosol. Glycerate kinase (EC 2.7.1.31), no gene assigned.
- 3-Phospho-D-glycerate + Nicotinamide adenine dinucleotide -> 3-Phosphohydroxypyruvate + H+ + Nicotinamide adenine dinucleotide - reduced in the cytosol. Phosphoglycerate dehydrogenase (EC 1.1.1.95), encoded by WP_043091919.1 or WP_043094360.1.
- 3-Phosphohydroxypyruvate + L-Glutamate -> 2-Oxoglutarate + O-Phospho-L-serine in the cytosol. Phosphoserine transaminase (EC 2.6.1.52), encoded by WP_043092129.1.
- H2O + O-Phospho-L-serine -> Phosphate + L-Serine in the cytosol. Phosphoserine phosphatase (L-serine) (EC 3.1.3.3), encoded by WP_043092661.1.
- L-Serine + 5,6,7,8-Tetrahydrofolate <-> Glycine + H2O + 5,10-Methylenetetrahydrofolate in the cytosol. Glycine hydroxymethyltransferase, reversible (EC 2.1.2.1), encoded by WP_017912204.1.
- L-Serine -> Ammonium + Pyruvate in the cytosol. L-serine deaminase (EC 4.3.1.19), encoded by WP_043091874.1 or WP_043094831.1.
- Nicotinamide adenine dinucleotide + L-Threonine -> L-2-Amino-3-oxobutanoate + H+ + Nicotinamide adenine dinucleotide - reduced in the cytosol. L-threonine dehydrogenase (EC 1.1.1.103), encoded by WP_026144006.1.